A KEGG organism pathway
Organism: Neisseria macacae (Prokaryotes > Bacteria > Betaproteobacteria > Neisseria)
Projected from a reference pathway through KEGG orthologs, so not all of it need apply to this organism.
Only part of this genome's gene assignments is listed here.

Reaction sequence 1
1. Starch => D-Glucose 1-phosphate. Starch + Orthophosphate <=> Amylose + D-Glucose 1-phosphate (R02111, EC 2.4.1.1). Catalysed by glycogen phosphorylase: MON40_07835; glycogen debranching enzyme: glgX (MON40_07840).
2. D-Glucose 1-phosphate <=> D-Glucose 6-phosphate (R08639, EC 5.4.2.2). Catalysed by phosphomannomutase / phosphoglucomutase: MON40_09080.

Further reactions
* Amylose <=> Starch (R02110, EC 2.4.1.18). Catalysed by 1,4-alpha-glucan branching enzyme: glgB (MON40_07855).
* D-Glucose 1-phosphate => UDP-glucose. UTP + D-Glucose 1-phosphate <=> Diphosphate + UDP-glucose (R00289, EC 2.7.7.9). Catalysed by UTP--glucose-1-phosphate uridylyltransferase: galU (MON40_05990).
* D-Glucose => D-Glucose 6-phosphate. ATP + D-Glucose <=> ADP + D-Glucose 6-phosphate (R00299, EC 2.7.1.2). Catalysed by glucokinase: MON40_02995.
* beta-D-Glucose 1-phosphate <=> D-Glucose 6-phosphate (R11310, EC 5.4.2.6). Catalysed by beta-phosphoglucomutase: pgmB (MON40_05175).
* D-Glucose 6-phosphate <=> D-Fructose 6-phosphate (R00771, EC 5.3.1.9). Catalysed by glucose-6-phosphate isomerase: pgi (MON40_02980), pgi (MON40_11015).
* Maltose => D-Glucose + beta-D-Glucose 1-phosphate. Maltose + Orthophosphate <=> D-Glucose + beta-D-Glucose 1-phosphate (R01555, EC 2.4.1.8). Catalysed by maltose phosphorylase: MON40_05180.
* D-Fructose => D-Fructose 6-phosphate. ATP + D-Fructose <=> ADP + D-Fructose 6-phosphate (R00760, EC 2.7.1.4). Catalysed by fructokinase: MON40_10800.
* Sucrose => D-Fructose + Amylose. Sucrose + Amylose <=> D-Fructose + Amylose (R01823, EC 2.4.1.4). Catalysed by amylosucrase: MON40_09085.

Name of this pathway: Starch and sucrose metabolism - Neisseria macacae
KEGG pathway nmb00500
Class: Metabolism > Carbohydrate metabolism
